EMBL GEMs Lactobacillus cacaonum DSM 21116, a genome-scale metabolic model of Lactobacillus cacaonum DSM 21116: subsystems with one or two reactions
The model file names no subsystems; reactions are grouped by the subsystem or pathway that their identifiers have in BiGG, VMH, KEGG or MetaCyc, so a group may be only a fragment of its pathway.

Ubiquinone and other terpenoid-quinone biosynthesis
- 2-Oxoglutarate + H+ + Isochorismate → 2-Succinyl-6-hydroxy-2,4-cyclohexadiene-1-carboxylate + CO2 + Pyruvate in the cytosol. 2 succinyl 6 hydroxy 2 4 cyclohexadiene 1 carboxylate synthase (EC 2.2.1.9, 2.5.1.64, 4.1.1.71), encoded by WP_057828219.1.

Aminosugars metabolism
- N-Acetyl-D-glucosamine 6-phosphate ⇌ N-Acetyl-D-glucosamine 1-phosphate in the cytosol. Phosphoacetylglucosamine mutase (EC 5.4.2.3), no gene assigned.

Carbohydrate Metabolism
- (S)-2-Acetolactate + H+ → CO2 + R Acetoin in the cytosol. Acetolactate decarboxylase (EC 4.1.1.5), encoded by WP_083486901.1.

Alternate Carbon, Butanediol Metabolism
- Coenzyme A + Nicotinamide adenine dinucleotide + R Acetoin → Acetaldehyde + Acetyl-CoA + H+ + Nicotinamide adenine dinucleotide - reduced in the cytosol. Acetoin dehydrogenase, no gene assigned.

Pyruvate Met
- Acetyl phosphate + H2O → Acetate + H+ + Phosphate in the cytosol. Acylphosphatase (2) (EC 3.6.1.7), encoded by WP_057829120.1.

Nucleotides
- DAMP + DATP ⇌ 2 DADP in the cytosol. Adenylate kinase (d form), encoded by WP_057829743.1.

Thiamine metabolism
- 5-amino-1-(5-phospho-D-ribosyl)imidazole + 2 H+ → 4-Amino-5-hydroxymethyl-2-methylpyrimidine + Glycolaldehyde + Phosphate in the cytosol. 4 amino 5 hydroxymethyl 2 methylpyrimidine synthetase, no gene assigned.
- H2O + Thiamin → 4-Amino-5-hydroxymethyl-2-methylpyrimidine + 4-Methyl-5-(2-hydroxyethyl)-thiazole + H+ in the cytosol. Thiaminase (EC 3.5.99.2), encoded by WP_057828548.1.

Purine metabolism (De novo)
- 5-amino-1-(5-phospho-D-ribosyl)imidazole + ATP + CO2 + H2O → 5-amino-1-(5-phospho-D-ribosyl)imidazole-4-carboxylate + ADP + 2 H+ + Phosphate in the cytosol. Phosphoribosylaminoimidazole carboxylase  ATP dependent, encoded by WP_057829614.1 and WP_083486953.1.

Murein Recycling
- D-Alanyl-D-alanine + H2O → 2 D-Alanine in the cytosol. D-alanine-D-alanine dipeptidase (EC 3.4.13.22), encoded by WP_057829500.1.

Stickland Reaction
- 2-Oxoglutarate + D-Alanine ⇌ D-Glutamate + Pyruvate in the cytosol. D-alanine transaminase (EC 2.6.1.21), encoded by WP_057828897.1.

Glycerolipid metabolism
- D-Glyceraldehyde + H+ + Nicotinamide adenine dinucleotide phosphate - reduced → Glycerol + Nicotinamide adenine dinucleotide phosphate in the cytosol. Alcohol dehydrogenase  glycerol  NADP (EC 1.1.1.72), encoded by WP_057829778.1.
- ATP + Dihydroxyacetone → ADP + Dihydroxyacetone phosphate + H+ in the cytosol. Dihydroxyacetone kinase (EC 2.7.1.29), encoded by WP_057828346.1 or WP_057828588.1.

Redox Metabolism
- Hydrogen peroxide + Methanol → Formaldehyde + 2 H2O in the cytosol. Peroxidase (multiple substrates) (EC 1.11.1.7), no gene assigned.
- Formaldehyde + H2O + Nicotinamide adenine dinucleotide → Formate + 2 H+ + Nicotinamide adenine dinucleotide - reduced in the cytosol. Aldehyde dehydrogenase  formaldehyde  NAD (EC 1.2.1.46), encoded by WP_057828544.1.

Glycine, serine and threonine metabolism
- Betaine aldehyde + H2O + Nicotinamide adenine dinucleotide → Glycine betaine + 2 H+ + Nicotinamide adenine dinucleotide - reduced in the cytosol. Betaine-aldehyde dehydrogenase (EC 1.2.1.8), no gene assigned.
- Glycine + H+ + Lipoylprotein → CO2 + S Aminomethyldihydrolipoylprotein in the cytosol. Glycine-cleavage complex (EC 1.4.4.2), no gene assigned.

Starch and sucrose metabolism
- ATP + H2O + Cellobiose → ADP + D-Glucose 6-phosphate + D-Glucose + H+ in the cytosol. Beta-glucoside kinase, encoded by WP_057828461.1.
- H2O + Maltose → 2 D-Glucose in the cytosol. Alpha glucosidase (EC 3.2.1.20), encoded by WP_057828519.1.

Cellulose Metabolism
- 2 H2O + Cellulose (n=6 repeating units) → 3 Cellobiose in the cytosol. Celluase, no gene assigned.

Other Amino Acid Metabolism
- Choline + Nicotinamide adenine dinucleotide → Betaine aldehyde + H+ + Nicotinamide adenine dinucleotide - reduced in the cytosol. Choline dehydrogenase (EC 1.1.1.1), encoded by WP_057828510.1.

Purine metabolism
- ATP + Deoxyadenosine → ADP + DAMP + H+ in the cytosol. Deoxyadenosine kinase (EC 2.7.1.76), encoded by WP_057828259.1.
- ATP + IDP → ADP + ITP in the cytosol. Nucleoside diphosphate kinase  ATPIDP (EC 2.7.4.6), encoded by WP_057828892.1.

Polyprenyl Metabolism
- Farnesyl diphosphate + 7 Isopentenyl diphosphate → 7 Diphosphate + All trans Decaprenyl diphosphate in the cytosol. Decaprenyl synthase (EC 2.5.1.91), no gene assigned.
- Isopentenyl diphosphate + All trans Decaprenyl diphosphate → Diphosphate + Undecaprenyl diphosphate in the cytosol. Undecaprenyl-diphosphate synthase, encoded by WP_057829270.1.

Fatty Acid Degradation
- ATP + Coenzyme A + Tetradecanoate (n-C14:0) → AMP + Diphosphate + Tetradecanoyl-CoA (n-C14:0CoA) in the cytosol. Fatty acid  CoA ligase  tetradecanoate, encoded by WP_057829178.1.

Fatty Acid Metabolism
- 3 H+ + Malonyl-CoA + 2 Nicotinamide adenine dinucleotide phosphate - reduced + Octadecanoate (n-C18:0) → CO2 + Coenzyme A + H2O + 2 Nicotinamide adenine dinucleotide phosphate + Arachidic acid in the cytosol. FAS200, no gene assigned.
- H2O + Phosphatidyl 1D myo inositol → 1,2-Diacyl-sn-glycerol (dihexadecanoyl, n-C16:0) + H+ + 1D-myo-Inositol 1-phosphate in the cytosol. PLCD, no gene assigned.

Fatty acid synthesis
- 3 H+ + Malonyl-[acyl-carrier protein] + 2 Nicotinamide adenine dinucleotide phosphate - reduced + Octadecanoyl-ACP (n-C18:0ACP) → Acyl carrier protein + CO2 + H2O + 2 Nicotinamide adenine dinucleotide phosphate + Eicosanoyl-ACP (n-C20:0) in the cytosol. Fatty acid biosynthesis (n-C20:0), no gene assigned.

Fructose and mannose metabolism
- D-Fructose 1-phosphate ⇌ Dihydroxyacetone phosphate + D-Glyceraldehyde in the cytosol. D Fructose 1 phosphate D glyceraldehyde 3 phosphate lyase (EC 4.1.2.13), encoded by WP_057828762.1.
- H+ [extracellular space] + L-Rhamnose [extracellular space] → H+ [cytosol] + L-Rhamnose [cytosol]. L-rhamnose transport via proton symport, no gene assigned.

Phosphate and sulfur
- O2 + Taurine + Flavin mononucleotide reduced → FMN + H+ + H2O + Sulfite + Aminoacetaldehyde in the cytosol. FMN dependent monooxygenase  taurine, no gene assigned.

One carbon pool by folate
- 5,6,7,8-Tetrahydrofolate + S Aminomethyldihydrolipoylprotein → 5,10-Methylenetetrahydrofolate + Ammonium + Dihydrolipolprotein in the cytosol. Glycine cleavage complex (EC 2.1.2.10), no gene assigned.

Glutamate metabolism
- ATP + L-Glutamate + Ammonium → ADP + L-Glutamine + H+ + Phosphate in the cytosol. Glutamine synthetase (EC 6.3.1.2), encoded by WP_057829343.1 or WP_057829719.1.
- 2-Oxoglutarate + L-Glutamine + H+ + Nicotinamide adenine dinucleotide phosphate - reduced → 2 L-Glutamate + Nicotinamide adenine dinucleotide phosphate in the cytosol. Glutamate synthase (NADPH) (EC 1.4.1.13), encoded by WP_057828330.1 and WP_057828331.1.

Glyoxylate Metabolism
- ATP + (R)-Glycerate → 3-Phospho-D-glycerate + ADP + H+ in the cytosol. Glycerate kinase (EC 2.7.1.31), encoded by WP_057828400.1.

Glyoxylate and dicarboxylate metabolism
- Glycolate + O2 → Glyoxylate + Hydrogen peroxide in the cytosol. Glycolate oxidase (EC 1.1.3.15), encoded by WP_057828575.1.
- Glyoxylate + L-Serine ⇌ Glycine + Hydroxypyruvate in the cytosol. Serine-glyoxilate aminotransferase (EC 2.6.1.45), no gene assigned.

Calvin cycle/Pentose phosphate pathway
- (R)-S-Lactoylglutathione ⇌ Reduced glutathione + Methylglyoxal in the cytosol. Glyoxalase I; Ni-dependent (EC 4.4.1.5), no gene assigned.

Glutathione metabolism
- 2 Reduced glutathione + Hydrogen peroxide → Oxidized glutathione + 2 H2O in the cytosol. Glutathione peridoxase (EC 1.11.1.9), encoded by WP_057828565.1 or WP_057829831.1.

Central Metabolism
- Myo-Inositol + Nicotinamide adenine dinucleotide → H+ + Nicotinamide adenine dinucleotide - reduced + 2-Inosose in the cytosol. Inositol 2-dehydrogenase (EC 1.1.1.18), encoded by WP_057828469.1.

ATP-driven transport
- ATP [cytosol] + H2O [cytosol] + L-Lysine [extracellular space] → ADP [cytosol] + H+ [cytosol] + L-Lysine [cytosol] + Phosphate [cytosol]. L-lysine transport via ABC system (EC 3.6.3.21), encoded by WP_057829861.1.

Sulfur metabolism
- 3 H2O + 3 Nicotinamide adenine dinucleotide phosphate + Methanethiol ⇌ 4 H+ + Methanesulfonate + 3 Nicotinamide adenine dinucleotide phosphate - reduced in the cytosol. Metanesulfonate reductase  NADPH2 (EC 1.8.2.2), no gene assigned.
- 2 Reduced glutathione + Thiosulfate ⇌ Oxidized glutathione + Hydrogen sulfide + Sulfite in the cytosol. Thiosulfate Reductase (EC 2.8.1.3), no gene assigned.

Nicotinate and nicotinamide metabolism
- H+ + Nicotinate + 5-Phospho-alpha-D-ribose 1-diphosphate → Nicotinate D-ribonucleotide + Diphosphate in the cytosol. NAPRTase (EC 2.4.2.11), encoded by WP_057829602.1.

Other
- H+ + Ammonia ⇌ Ammonium in the cytosol. Ammomnium proton dissociation, spontaneous (no gene).

Biomass and maintenance functions
- ATP + H2O → ADP + H+ + Phosphate in the cytosol. Nucleoside-triphosphatase (ATP) (EC 3.6.4.9), encoded by WP_057828158.1 or WP_057828922.1 or WP_057829255.1.
- ATP + H2O → ADP + H+ + Phosphate in the cytosol. ATP maintenance requirement (EC 3.6.1.15, 3.6.1.3, 3.6.1.5), spontaneous (no gene).

Amino Acid Metabolism
- Glyceraldehyde 3-phosphate + L-Glutamine + Alpha-D-Ribose 5-phosphate → L-Glutamate + H+ + 3 H2O + Phosphate + Pyridoxal 5'-phosphate in the cytosol. Pyridoxal-5-phosphate synthase, no gene assigned.
- N2-Acetyl-L-ornithine + L-Glutamate ⇌ N-Acetyl-L-glutamate + Ornithine in the cytosol. Ornithine transacetylase (EC 2.3.1.35), encoded by WP_057828570.1.

TCA cycle
- ATP + Bicarbonate + Pyruvate → ADP + H+ + Oxaloacetate + Phosphate in the cytosol. Pyruvate carboxylase (EC 6.4.1.1), encoded by WP_057828979.1.
- Nicotinamide adenine dinucleotide + Dihydrolipoamide → H+ + Nicotinamide adenine dinucleotide - reduced + Lipoamide in the cytosol. Pyruvate dehydrogenase (dihydrolipoamide dehydrogenase) reversible (EC 1.8.1.4), encoded by WP_057828246.1.

Gluconeogenesis
- H+ + Pyruvate + Lipoamide → CO2 + S-Acetyldihydrolipoamide in the cytosol. Pyruvate dehydrogenase (lipoamide) (EC 1.2.4.1), no gene assigned.
- Coenzyme A + S-Acetyldihydrolipoamide ⇌ Acetyl-CoA + Dihydrolipoamide in the cytosol. Pyruvate dehydrogenase (dihydrolipoamide) reversible (EC 2.3.1.12), no gene assigned.

Propanoate metabolism
- ATP + Bicarbonate + Propanoyl-CoA → ADP + H+ + (S)-Methylmalonyl-CoA + Phosphate in the cytosol. Propionyl-CoA carboxylase (EC 6.4.1.3), no gene assigned.

Respiration
- ATP + Diphosphate → ADP + Inorganic triphosphate in the cytosol. Polyphosphate kinase, encoded by WP_057829079.1.

Lipopolysaccharide biosynthesis
- DTDP-L-rhamnose + Nicotinamide adenine dinucleotide phosphate ⇌ DTDP-4-dehydro-6-deoxy-L-mannose + H+ + Nicotinamide adenine dinucleotide phosphate - reduced in the cytosol. DTDP-4-dehydrorhamnose reductase (EC 1.1.1.133), encoded by WP_057828191.1.

Glycine, serine, alanine, and threonine metabolism
- L-Allo-threonine → Acetaldehyde + Glycine in the cytosol. L-allo-Threonine Aldolase (EC 4.1.2.5), encoded by WP_057828457.1.
- L-Threonine → Acetaldehyde + Glycine in the cytosol. Threonine aldolase (EC 4.1.2.5), encoded by WP_057828457.1.

Tryptophan metabolism
- 2-Oxoglutarate + L-Tryptophan ⇌ L-Glutamate + Indolepyruvate in the cytosol. Tryptophan transaminase (EC 2.6.1.27), encoded by WP_057829445.1.

Aminosugar metabolism
- H2O + UDP-N-acetyl-D-glucosamine → N-Acetyl-D-mannosamine + H+ + UDP in the cytosol. UDP-N-acetyl-D-glucosamine 2-epimerase (Hydrolysis) (EC 5.1.3.7), encoded by WP_057829729.1.